Membrane Lipid Metabolism in Terriglobus saanensis SP1PR4
Subsystem of EMBL GEMs Terriglobus saanensis SP1PR4, a genome-scale metabolic model of Terriglobus saanensis SP1PR4. It holds 19 reactions and 14 genes.
The model file names no subsystems; reactions are grouped by the subsystem or pathway that their identifiers have in BiGG, VMH, KEGG or MetaCyc, so a group may be only a fragment of its pathway.

reaction | equation | compartment | EC | gene rule | PMID
3-hydroxyacyl-CoA dehydrogenase (acetoacetyl-CoA) | Acetoacetyl-CoA + H+ + NADH ⇌ (S)-3-Hydroxybutanoyl-CoA + NAD+ | cytosol | 1.1.1.35 | WP_013568745.1 | -
3-hydroxyacyl-CoA dehydrogenase (3-oxohexanoyl-CoA) | 3-Oxohexanoyl-CoA + H+ + NADH ⇌ (S)-3-Hydroxyhexanoyl-CoA + NAD+ | cytosol | 1.1.1.35 | WP_013568745.1 | -
3-hydroxyacyl-CoA dehydrogenase (3-oxooctanoyl-CoA) | 3-Oxooctanoyl-CoA + H+ + NADH ⇌ (S)-3-Hydroxyoctanoyl-CoA + NAD+ | cytosol | 1.1.1.35 | WP_013568745.1 | -
3-hydroxyacyl-CoA dehydrogenase (3-oxodecanoyl-CoA) | 3-Oxodecanoyl-CoA + H+ + NADH ⇌ (S)-3-Hydroxydecanoyl-CoA + NAD+ | cytosol | 1.1.1.35 | WP_013568745.1 | -
3-hydroxyacyl-CoA dehydrogenase (3-oxododecanoyl-CoA) | 3-Oxododecanoyl-CoA + H+ + NADH ⇌ (S)-3-Hydroxydodecanoyl-CoA + NAD+ | cytosol | 1.1.1.35 | WP_013568745.1 | -
3-hydroxyacyl-CoA dehydrogenase (3-oxohexadecanoyl-CoA) | 3-Oxohexadecanoyl-CoA + H+ + NADH ⇌ (S)-3-Hydroxyhexadecanoyl-CoA + NAD+ | cytosol | 1.1.1.35 | WP_013568745.1 | -
3-hydroxyacyl-CoA dehydrogenase (3-oxooctadecanoyl-CoA), peroxisomal | 3-Oxooctadecanoyl-CoA + H+ + NADH ⇌ (S)-3-Hydroxyoctadecanoyl-CoA + NAD+ | cytosol | 1.1.1.35 | WP_013568745.1 | -
3-ketoacyl-CoA thiolase | Acetoacetyl-CoA + CoA → 2 Acetyl-CoA | cytosol | 2.3.1.9 | - | -
Acetyl-CoA C-acyltransferase (dodecanoyl-CoA) (r) | Acetyl-CoA + Dodecanoyl-CoA (n-C12:0CoA) ⇌ 3-Oxotetradecanoyl-CoA + CoA | cytosol | 2.3.1.9 | - | -
3-hydroxyacyl-CoA dehydrogenase (3-oxotetradecanoyl-CoA) | 3-Oxotetradecanoyl-CoA + H+ + NADH ⇌ (S)-3-Hydroxytetradecanoyl-CoA + NAD+ | cytosol | 1.1.1.35 | WP_013568745.1 | -
Acetyl-CoA carboxylase | Acetyl-CoA + ATP + Bicarbonate → ADP + H+ + Malonyl-CoA + Phosphate | cytosol | 6.4.1.2 | WP_013568476.1 and WP_013568580.1 and WP_013568581.1 and WP_013570603.1 | -
Malonyl-CoA-ACP transacylase | Acyl carrier protein + Malonyl-CoA ⇌ CoA + Malonyl-[acyl-carrier protein] | cytosol | 2.3.1.86 | WP_013569986.1 or (WP_013566858.1 and WP_013569986.1) or (WP_013566980.1 and WP_013569986.1) | -
Beta-ketoacyl-ACP synthase | Acetyl-ACP + H+ + Malonyl-[acyl-carrier protein] → Acyl carrier protein + Acetoacetyl-ACP + CO2 | cytosol | 2.3.1.86 | WP_013566859.1 or WP_013566981.1 or WP_013568646.1 or WP_013569616.1 | -
Acetyl-CoA ACP transacylase | Acyl carrier protein + Acetyl-CoA ⇌ Acetyl-ACP + CoA | cytosol | 2.3.1.86 | WP_013566859.1 or WP_013569616.1 | -
Beta-ketoacyl-ACP synthase (2) | Acetyl-CoA + H+ + Malonyl-[acyl-carrier protein] → Acetoacetyl-ACP + CO2 + CoA | cytosol | 2.3.1.180 | WP_013566859.1 or WP_013569616.1 | -
3-hydroxy-myristoyl-ACP synthesis | Dodecanoyl-ACP (n-C12:0ACP) + 2 H+ + Malonyl-[acyl-carrier protein] + NADPH → (R)-3-Hydroxytetradecanoyl-[acyl-carrier protein] + Acyl carrier protein + CO2 + NADP+ | cytosol | - | WP_013567255.1 and WP_013568646.1 | -
Malonyl-ACP decarboxylase | H+ + Malonyl-[acyl-carrier protein] → Acetyl-ACP + CO2 | cytosol | 4.1.1.87 | WP_013566859.1 or WP_013566981.1 or WP_013569616.1 | -
CDP-Diacylglycerol pyrophostatase (Ecoli) | H2O + 0.02 CDPdiacylglycerol (E coli) → CMP + 2 H+ + 0.02 Phosphatidate (E.coli) | cytosol | - | - | -
CDP-Diacylglycerol synthetase (Ecoli) | CTP + H+ + 0.02 Phosphatidate (E.coli) ⇌ Diphosphate + 0.02 CDPdiacylglycerol (E coli) | cytosol | - | WP_013569464.1 | -

Genes: WP_013568476.1, WP_013568580.1, WP_013568581.1, WP_013570603.1, WP_013566859.1, WP_013569616.1, WP_013569464.1, WP_013568745.1, WP_013566981.1, WP_013568646.1, WP_013567255.1, WP_013569986.1, WP_013566858.1, WP_013566980.1